Vitamins and Cofactor Biosynthesis in Halanaerobium praevalens DSM 2228
Subsystem of EMBL GEMs Halanaerobium praevalens DSM 2228, a genome-scale metabolic model of Halanaerobium praevalens DSM 2228. It holds 6 reactions and 4 genes.
The model file names no subsystems; reactions are grouped by the subsystem or pathway that their identifiers have in BiGG, VMH, KEGG or MetaCyc, so a group may be only a fragment of its pathway.

- CoA + H2O → 2 H+ + Pantetheine 4'-phosphate + Adenosine 3',5'-bisphosphate in the cytosol. Acyl Carrier Protein Synthase (EC 3.6.1.-), encoded by WP_014553735.1.
- 4-Amino-5-hydroxymethyl-2-methylpyrimidine + CTP → 4-Amino-2-methyl-5-phosphomethylpyrimidine + CDP + H+ in the cytosol. Hydroxymethylpyrimidine kinase (CTP), encoded by WP_014552626.1.
- 4-Amino-5-hydroxymethyl-2-methylpyrimidine + UTP → 4-Amino-2-methyl-5-phosphomethylpyrimidine + H+ + UDP in the cytosol. Hydroxymethylpyrimidine kinase (UTP), encoded by WP_014552626.1.
- 4-Amino-5-hydroxymethyl-2-methylpyrimidine + GTP → 4-Amino-2-methyl-5-phosphomethylpyrimidine + GDP + H+ in the cytosol. Hydroxymethylpyrimidine kinase (GTP), encoded by WP_014552626.1.
- 2-C-methyl-D-erythritol 2,4-cyclodiphosphate + H+ + Ferredoxin (reduced form 4:2) → 1-hydroxy-2-methyl-2-(E)-butenyl 4-diphosphate + H2O + Ferredoxin (oxidized form 4:2) in the cytosol. 2C-methyl-D-erythritol 2,4 cyclodiphosphate dehydratase, encoded by WP_014553139.1.
- D-4'-Phosphopantothenate + CTP + L-Cysteine → N-((R)-4-Phosphopantothenoyl)-L-cysteine + CDP + H+ + Phosphate in the cytosol. Phosphopantothenate-cysteine ligase (EC 6.3.2.5), encoded by WP_014552927.1.

Genes: WP_014553735.1, WP_014552626.1, WP_014553139.1, WP_014552927.1